Multi-process regulation > Programmed Cell Death (PCD) system > LSD-interacting PCD regulatory protein (GILP)
Erigeron canadensis, MapMan bin assignment (PLAZA 5.0)

Identifier: 27.2.2
Parent bin: Multi-process regulation > Programmed Cell Death (PCD) system

Genes assigned to this bin (1):
- ECA246G0794
